Organism: Helicobacter pylori G27. Proteins placed by automatic annotation (unreviewed entries).

Member: pyruvate, water dikinase (EC 2.7.9.2). Genes: HPG27_111 (B5Z9Q0)
  pyruvate + ATP + H2O = phosphoenolpyruvate + AMP + phosphate + 2 H(+) [RHEA:11364]

Pathway: gluconeogenesis (carbohydrate biosynthesis) in Helicobacter pylori G27.
